Glycerol degradation via glycerol kinase pathway in Butyrivibrio proteoclasticus

Class: Polyol metabolism. Proteins placed by automatic annotation (unreviewed entries).

Sub-pathway: sn-glycerol 3-phosphate from glycerol
Step 1 of 1: glycerol kinase (EC 2.7.1.30). Genes: glpK (SAMN04487928_12635, A0A1I5WYB9)
  glycerol + ATP = sn-glycerol 3-phosphate + ADP + H(+) [RHEA:21644]
